7-cyano-7-deazaguanine biosynthesis in Psychrobacter luti

Class: Purine metabolism. Proteins placed by automatic annotation (unreviewed entries).

Member: 6-carboxytetrahydropterin synthase (EC 4.1.2.50). Genes: FHS24_000506 (A0A839TD98)
  7,8-dihydroneopterin 3'-triphosphate + H2O = 6-carboxy-5,6,7,8-tetrahydropterin + triphosphate + acetaldehyde + 2 H(+) [RHEA:27966]
Member: 7-carboxy-7-deazaguanine synthase (EC 4.3.99.3). Genes: queE (FHS24_000800, A0A839TAY2)
  6-carboxy-5,6,7,8-tetrahydropterin + H(+) = 7-carboxy-7-carbaguanine + NH4(+) [RHEA:27974]
Member: 7-cyano-7-deazaguanine synthase (EC 6.3.4.20). Genes: queC (FHS24_000759, A0A839TAV0)
  7-carboxy-7-carbaguanine + NH4(+) + 2 ATP = 7-cyano-7-carbaguanine + 2 AMP + 2 diphosphate + 2 H(+) [RHEA:27982]
